Organism: Fictibacillus aquaticus. Proteins placed by automatic annotation (unreviewed entries).

Sub-pathway: oxaloacetate from (S)-malate (quinone route)
Step 1 of 1: malate dehydrogenase (quinone) (EC 1.1.5.4). Genes: mqo (CGZ90_10945, A0A235F7I9)
  (S)-malate + a quinone = a quinol + oxaloacetate [RHEA:46012]

Sub-pathway: isocitrate from oxaloacetate
Step 1 of 2: citrate synthase (unknown stereospecificity) (EC 2.3.3.16); citrate (Si)-synthase (EC 2.3.3.1). Genes: CGZ90_09860 (A0A235FAD6), CGZ90_06320 (A0A235FE65)
  oxaloacetate + acetyl-CoA + H2O = citrate + CoA + H(+) [RHEA:16845]
Step 2 of 2: aconitate hydratase (EC 4.2.1.3). Genes: acnA (CGZ90_02215, A0A235FBL8)
  citrate = D-threo-isocitrate [RHEA:10336]

Sub-pathway: succinate from succinyl-CoA (ligase route)
Step 1 of 1: succinate--CoA ligase (ADP-forming) (EC 6.2.1.5); succinate--CoA ligase (GDP-forming) (EC 6.2.1.4). Genes: sucD (CGZ90_02915, A0A235FBZ9), sucC (CGZ90_02920, A0A235FCE1)
  succinate + ATP + CoA = succinyl-CoA + ADP + phosphate [RHEA:17661]
  GTP + succinate + CoA = succinyl-CoA + GDP + phosphate [RHEA:22120]

Pathway: tricarboxylic acid cycle (carbohydrate metabolism) in Fictibacillus aquaticus.
